EMBL GEMs Erwinia persicina NBRC 102418: Transport, extracellular
Organism: Erwinia persicina NBRC 102418
56 reactions and 46 genes.
The model file names no subsystems; reactions are grouped by the subsystem or pathway that their identifiers have in BiGG, VMH, KEGG or MetaCyc, so a group may be only a fragment of its pathway.

1. Acetaldehyde reversible transport
   Acetaldehyde [extracellular space] ⇌ Acetaldehyde [cytosol]
   Genes: none (spontaneous)

2. N-acetyl-D-mannosamine transport via PTS
   Phosphoenolpyruvate [cytosol] + N-Acetyl-D-mannosamine [extracellular space] → N-Acetyl-D-mannosamine 6-phosphate [cytosol] + Pyruvate [cytosol]
   Genes: ptsH and WP_062744901.1 and manX and K6L24_RS09870 and K6L24_RS09865

3. Pyruvate transport in via proton symport
   H+ [extracellular space] + Pyruvate [extracellular space] ⇌ H+ [cytosol] + Pyruvate [cytosol]
   Genes: K6L24_RS18255

4. N-acetylneuraminate proton symport
   N-Acetylneuraminate [extracellular space] + H+ [extracellular space] → N-Acetylneuraminate [cytosol] + H+ [cytosol]
   Genes: WP_062743294.1 or WP_062744090.1

5. Adenine transport in via proton symport
   Adenine [extracellular space] + H+ [extracellular space] → Adenine [cytosol] + H+ [cytosol]
   Genes: K6L24_RS21175

6. 2 oxoglutarate reversible transport via symport
   2-Oxoglutarate [extracellular space] + H+ [extracellular space] ⇌ 2-Oxoglutarate [cytosol] + H+ [cytosol]
   Genes: WP_062744546.1 or WP_062744859.1

7. L alanine reversible transport via proton symport
   L-Alanine [extracellular space] + H+ [extracellular space] ⇌ L-Alanine [cytosol] + H+ [cytosol]
   Genes: WP_062743802.1

8. ARGtiDF
   L-Arginine [extracellular space] ⇌ L-Arginine [cytosol]
   Genes: WP_062748824.1

9. Aspartate transport via proton symport (2 H)
   L-Aspartate [extracellular space] + 2 H+ [extracellular space] → L-Aspartate [cytosol] + 2 H+ [cytosol]
   Genes: K6L24_RS00505

10. Choline transport via proton symport
   Choline [extracellular space] + H+ [extracellular space] ⇌ Choline [cytosol] + H+ [cytosol]
   Genes: K6L24_RS21645

11. CO2 transporter via diffusion
   CO2 [extracellular space] ⇌ CO2 [cytosol]
   Genes: none (spontaneous)

12. Cytidine transport in via sodium symport
   Cytidine [extracellular space] + Sodium [extracellular space] → Cytidine [cytosol] + Sodium [cytosol]
   Genes: K6L24_RS05180

13. Deoxyadenosine transport in via proton symport
   Deoxyadenosine [extracellular space] + H+ [extracellular space] → Deoxyadenosine [cytosol] + H+ [cytosol]
   Genes: K6L24_RS05990

14. Deoxycytidine transport in via proton symport
   Deoxycytidine [extracellular space] + H+ [extracellular space] → Deoxycytidine [cytosol] + H+ [cytosol]
   Genes: K6L24_RS05180 or K6L24_RS05990

15. D lactate transport via proton symport
   H+ [extracellular space] + D-Lactate [extracellular space] ⇌ H+ [cytosol] + D-Lactate [cytosol]
   Genes: lldP

16. Deoxyuridine transport in via proton symport
   Deoxyuridine [extracellular space] + H+ [extracellular space] → Deoxyuridine [cytosol] + H+ [cytosol]
   Genes: K6L24_RS05990

17. Ethanolamine transport via diffusion  extracellular
   Ethanolamine [extracellular space] ⇌ Ethanolamine [cytosol]
   Genes: K6L24_RS10825

18. Formate transport via diffusion
   Formate [extracellular space] ⇌ Formate [cytosol]
   Genes: focA

19. Fructose transport via PEP:Pyr PTS (f6p generating)
   Phosphoenolpyruvate [cytosol] + D-Fructose [extracellular space] → D-Fructose 6-phosphate [cytosol] + Pyruvate [cytosol]
   Genes: ptsH and WP_062744901.1 and manX and K6L24_RS09870 and K6L24_RS09865

20. Fumarate transport via proton symport (2 H)
   Fumarate [extracellular space] + 2 H+ [extracellular space] → Fumarate [cytosol] + 2 H+ [cytosol]
   Genes: K6L24_RS00505

21. D-glucose transport in via proton symport
   D-Glucose [extracellular space] + H+ [extracellular space] → D-Glucose [cytosol] + H+ [cytosol]
   Genes: K6L24_RS03835

22. Glyceraldehyde facilitated diffusion
   D-Glyceraldehyde [extracellular space] ⇌ D-Glyceraldehyde [cytosol]
   Genes: WP_062746816.1

23. Glycolate transport via proton symport, reversible
   Glycolate [extracellular space] + H+ [extracellular space] ⇌ Glycolate [cytosol] + H+ [cytosol]
   Genes: lldP

24. Glycerol transport via channel
   Glycerol [cytosol] ⇌ Glycerol [extracellular space]
   Genes: WP_062746816.1

25. Glycine reversible transport via proton symport
   Glycine [extracellular space] + H+ [extracellular space] ⇌ Glycine [cytosol] + H+ [cytosol]
   Genes: WP_062743802.1 or WP_062748128.1

26. Guanine reversible transport via proton symport
   Guanine [extracellular space] + H+ [extracellular space] → Guanine [cytosol] + H+ [cytosol]
   Genes: K6L24_RS21175

27. H2O transport via diffusion
   H2O [extracellular space] ⇌ H2O [cytosol]
   Genes: none (spontaneous)

28. H2St
   Hydrogen sulfide [extracellular space] ⇌ Hydrogen sulfide [cytosol]
   Genes: none (spontaneous)

29. L-idonate transport via proton symport, reversible, EC 3.6.3
   H+ [extracellular space] + L-Idonate [extracellular space] ⇌ H+ [cytosol] + L-Idonate [cytosol]
   Genes: K6L24_RS18510

30. Indole transport via proton symport, reversible
   H+ [extracellular space] + Indole [extracellular space] ⇌ H+ [cytosol] + Indole [cytosol]
   Genes: mtr

31. Potassium reversible transport  via proton symport
   H+ [extracellular space] + Potassium [extracellular space] → H+ [cytosol] + Potassium [cytosol]
   Genes: trkH

32. Lactose transport via proton symport
   H+ [extracellular space] + Lactose [extracellular space] ⇌ H+ [cytosol] + Lactose [cytosol]
   Genes: WP_062742634.1

33. L lactate reversible transport via proton symport
   H+ [extracellular space] + L-Lactate [extracellular space] ⇌ H+ [cytosol] + L-Lactate [cytosol]
   Genes: K6L24_RS18255 or lldP

34. L lysine reversible transport via proton symport
   H+ [extracellular space] + L-Lysine [extracellular space] → H+ [cytosol] + L-Lysine [cytosol]
   Genes: K6L24_RS07175

35. LYStiDF
   L-Lysine [extracellular space] ⇌ L-Lysine [cytosol]
   Genes: WP_062748824.1

36. Malate transport via proton symport (2 H)
   2 H+ [extracellular space] + L-Malate [extracellular space] → 2 H+ [cytosol] + L-Malate [cytosol]
   Genes: K6L24_RS00505

37. Maltopentaose transport via ABC system
   ATP [cytosol] + H2O [cytosol] + Maltopentaose [extracellular space] → ADP [cytosol] + H+ [cytosol] + Maltopentaose [cytosol] + Phosphate [cytosol]
   Genes: WP_062744378.1 and malK and malE and malF and malG

38. Maltotetraose transport via ABC system, EC 3.6.3
   ATP [cytosol] + H2O [cytosol] + Maltotetraose [extracellular space] → ADP [cytosol] + H+ [cytosol] + Maltotetraose [cytosol] + Phosphate [cytosol]
   Genes: WP_062744378.1 and malK and malE and malF and malG

39. Melibiose transport in via symport
   H+ [extracellular space] + Melibiose [extracellular space] → H+ [cytosol] + Melibiose [cytosol]
   Genes: melB

40. Sodium proton antiporter  HNA is 11
   Sodium [cytosol] + H+ [extracellular space] → H+ [cytosol] + Sodium [extracellular space]
   Genes: chaA or WP_062746383.1 or K6L24_RS19580

41. Ammonia reversible transport
   Ammonium [extracellular space] ⇌ Ammonium [cytosol]
   Genes: WP_062744988.1 (can also be spontaneous)

42. NMN permease
   NMN [extracellular space] → NMN [cytosol]
   Genes: pnuC

43. O2 transport  diffusion
   O2 [extracellular space] ⇌ O2 [cytosol]
   Genes: none (spontaneous)

44. Ornithine transport via diffusion
   Ornithine [extracellular space] ⇌ Ornithine [cytosol]
   Genes: WP_062748824.1

45. Phosphate reversible transport via symport
   H+ [extracellular space] + Phosphate [extracellular space] ⇌ H+ [cytosol] + Phosphate [cytosol]
   Genes: WP_062746505.1 or WP_062748197.1

46. Pantothenate sodium symporter
   Sodium [extracellular space] + (R)-Pantothenate [extracellular space] ⇌ Sodium [cytosol] + (R)-Pantothenate [cytosol]
   Genes: WP_062744521.1

47. L proline reversible transport via proton symport
   H+ [extracellular space] + L-Proline [extracellular space] ⇌ H+ [cytosol] + L-Proline [cytosol]
   Genes: proP

48. Na+/Proline-L symporter
   Sodium [extracellular space] + L-Proline [extracellular space] → Sodium [cytosol] + L-Proline [cytosol]
   Genes: putP

49. L-serine via sodium symport
   Sodium [extracellular space] + L-Serine [extracellular space] → Sodium [cytosol] + L-Serine [cytosol]
   Genes: WP_062745531.1

50. Spermidine transport out via proton antiport
   Spermidine [cytosol] + H+ [extracellular space] → H+ [cytosol] + Spermidine [extracellular space]
   Genes: WP_062747767.1

51. Succinate transport via proton symport (2 H)
   2 H+ [extracellular space] + Succinate [extracellular space] → 2 H+ [cytosol] + Succinate [cytosol]
   Genes: K6L24_RS00505

52. Thymidine transport in via sodium symport
   Sodium [extracellular space] + Thymidine [extracellular space] → Sodium [cytosol] + Thymidine [cytosol]
   Genes: K6L24_RS05180

53. L-threonine  via sodium symport
   Sodium [extracellular space] + L-Threonine [extracellular space] → Sodium [cytosol] + L-Threonine [cytosol]
   Genes: WP_062745531.1

54. Urea transport via facilitate diffusion
   Urea [extracellular space] ⇌ Urea [cytosol]
   Genes: WP_062746816.1

55. Uridine transport in via proton symport
   H+ [extracellular space] + Uridine [extracellular space] → H+ [cytosol] + Uridine [cytosol]
   Genes: K6L24_RS05180 or K6L24_RS05990

56. Uridine transport in via sodium symport
   Sodium [extracellular space] + Uridine [extracellular space] → Sodium [cytosol] + Uridine [cytosol]
   Genes: K6L24_RS05180